Pathway: Carbapenem biosynthesis - Auritidibacter ignavus
KEGG pathway aig00332
Organism: Auritidibacter ignavus (Prokaryotes > Bacteria > Actinomycetota > Auritidibacter)
Genes are placed on KEGG's reference pathway by orthology. The organism may not use every step.
Only part of this genome's gene assignments is listed here.
Class: Metabolism > Biosynthesis of other secondary metabolites

Reactions
  L-Glutamate => L-Glutamyl 5-phosphate. ATP + L-Glutamate <=> ADP + L-Glutamyl 5-phosphate (R00239, EC 2.7.2.11). Catalysed by glutamate 5-kinase: proB (QDX25_01885).
  L-Glutamyl 5-phosphate => L-Glutamate 5-semialdehyde. L-Glutamate 5-semialdehyde + Orthophosphate + NADP+ <=> L-Glutamyl 5-phosphate + NADPH + H+ (R03313, EC 1.2.1.41). Catalysed by glutamate-5-semialdehyde dehydrogenase: QDX25_01890.
